Retinol metabolism - Puntigrus tetrazona (Sumatra barb)
KEGG pathway ptet00830
Organism: Puntigrus tetrazona (Sumatra barb) (Eukaryotes > Animals > Fishes > Cypriniformes)
The steps and any description are KEGG's general ones. This genome's genes are matched to them by orthology.
Class: Metabolism > Metabolism of cofactors and vitamins

[Reactions]
  beta-Carotene => Retinal. beta-Carotene + Oxygen <=> 2 Retinal (R00032, EC 1.13.11.63). Catalysed by beta-carotene 15,15'-dioxygenase: bco1 (122348050), bco1l (122349744).
  Retinal => Retinoate. Retinal + NAD+ + H2O <=> Retinoate + NADH + H+ (R02123, EC 1.2.1.36). Catalysed by retinal dehydrogenase: aldh1a3 (122348534), aldh1a2 (122349295).
  Retinoate => all-trans-Retinoyl-beta-glucuronide. Retinoate + UDP-glucuronate <=> all-trans-Retinoyl-beta-glucuronide + UDP (R02902, EC 2.4.1.17). Catalysed by glucuronosyltransferase: 122329753, 122330725, 122330726, ugt5a1 (122330727), 122330729, 122330730, 122345389, 122345390, 122345391, 122345394, 122346185, 122346971, 122346986, ugt5g1 (122348506), ugt5e1 (122350443), 122351877, 122351878, 122351879, 122351880, 122351881, ugt5g2 (122352924), ugt5d1 (122353230), 122353598, 122353606, 122354577, ugt5f1 (122362572).
  Retinoate => all-trans-18-Hydroxyretinoic acid. Retinoate + [Reduced NADPH---hemoprotein reductase] + Oxygen <=> all-trans-18-Hydroxyretinoic acid + [Oxidized NADPH---hemoprotein reductase] + H2O (R08390, EC 1.14.14.1, 1.14.14.-). Catalysed by cytochrome P450 family 3 subfamily A: 122333178, 122333197, 122359260, 122359579; cytochrome P450 family 26 subfamily A: cyp26a1 (122355364); cytochrome P450 family 26 subfamily B: cyp26b1 (122349425); cytochrome P450 family 26 subfamily C: cyp26c1 (122361609).
  Retinoate => all-trans-5,6-Epoxyretinoic acid. Retinoate + NADPH + H+ + Oxygen <=> all-trans-5,6-Epoxyretinoic acid + NADP+ + H2O (R08391, EC 1.14.14.1). Catalysed by cytochrome P450 family 3 subfamily A: 122333178, 122333197, 122359260, 122359579.
  Retinoate => all-trans-4-Hydroxyretinoic acid. Retinoate + [Reduced NADPH---hemoprotein reductase] + Oxygen <=> all-trans-4-Hydroxyretinoic acid + [Oxidized NADPH---hemoprotein reductase] + H2O (R08392, EC 1.14.14.1, 1.14.14.-). Catalysed by cytochrome P450 family 3 subfamily A: 122333178, 122333197, 122359260, 122359579; cytochrome P450 family 26 subfamily A: cyp26a1; cytochrome P450 family 26 subfamily B: cyp26b1; cytochrome P450 family 26 subfamily C: cyp26c1.
  Retinal => Retinoate. Retinal + Oxygen + H2O <=> Retinoate + Hydrogen peroxide (R02125, EC 1.2.3.1). Catalysed by aldehyde oxidase: aox5 (122327666), aox6 (122327667).
  11-cis-Retinal <=> 11-cis-Retinol. 11-cis-Retinol + NAD+ <=> 11-cis-Retinal + NADH + H+ (R03048, EC 1.1.1.315, 1.1.1.-). Catalysed by 11-cis-retinol dehydrogenase / 3alpha-hydroxysteroid dehydrogenase: rdh5 (122327424); retinol dehydrogenase 10: rdh10b (122323218), rdh10a (122330084).
  11-cis-Retinol => 11-cis-Retinyl palmitate. Palmitoyl-CoA + 11-cis-Retinol <=> CoA + 11-cis-Retinyl palmitate (R08381, EC 2.3.1.76). Catalysed by diacylglycerol O-acyltransferase 1: dgat1a (122335246), dgat1b (122360592).
  11-cis-Retinol => 11-cis-Retinyl palmitate. Palmitoylphosphatidylcholine + 11-cis-Retinol <=> 11-cis-Retinyl palmitate + 2-Acyl-sn-glycero-3-phosphocholine (R08389, EC 2.3.1.135). Catalysed by phosphatidylcholine-retinol O-acyltransferase: lrata (122329120), 122351770, 122351785, si:dkey-30k22.5 (122352177).
  11-cis-Retinal <=> 11-cis-Retinol. 11-cis-Retinol + NADP+ <=> 11-cis-Retinal + NADPH + H+ (R08380, EC 1.1.1.-). Catalysed by retinol dehydrogenase 10: rdh10b, rdh10a.
  9-cis-Retinol <=> 9-cis-Retinal. 9-cis-Retinol + NAD+ <=> 9-cis-Retinal + NADH + H+ (R08382, EC 1.1.1.315). Catalysed by 11-cis-retinol dehydrogenase / 3alpha-hydroxysteroid dehydrogenase: rdh5.
  9-cis-Retinal => 9-cis-Retinoic acid. 9-cis-Retinal + Oxygen + H2O <=> 9-cis-Retinoic acid + Hydrogen peroxide (R08384, EC 1.2.3.1). Catalysed by aldehyde oxidase: aox5, aox6.
  9-cis-Retinal => 9-cis-Retinoic acid. 9-cis-Retinal + NAD+ + H2O <=> 9-cis-Retinoic acid + NADH + H+ (R08385, EC 1.2.1.36). Catalysed by retinal dehydrogenase: aldh1a3, aldh1a2.
  9-cis-Retinol <=> 9-cis-Retinal. 9-cis-Retinol + NADP+ <=> 9-cis-Retinal + NADPH + H+ (R08383, EC 1.1.1.-). Catalysed by dehydrogenase/reductase SDR family member 4: dhrs4 (122349467); retinol dehydrogenase 12: crdh (122323957), si:dkey-94e7.2 (122324097), si:dkey-73n8.3 (122329815), zgc:112332 (122329816), rdh12l (122330015), 122348442, 122348443, rdh12 (122356362), crdhl (122360626).
  Retinol <=> Retinal. Retinol + NAD+ <=> Retinal + NADH + H+ (R02124, EC 1.1.1.1, 1.1.1.105). Catalysed by S-(hydroxymethyl)glutathione dehydrogenase / alcohol dehydrogenase: 122332169, 122332191, 122332204, adh5 (122357574), 122357708, 122357709; all-trans-retinol dehydrogenase (NAD+): 122324484, 122324982, sdr16c5b (122349324); dehydrogenase/reductase SDR family member 7C: dhrs7cb (122332618), dhrs7ca (122353008).
  Retinol => Retinyl ester. Acyl-CoA + Retinol <=> CoA + Retinyl ester (R02366, EC 2.3.1.76). Catalysed by diacylglycerol O-acyltransferase 1: dgat1a, dgat1b.
  Retinyl ester => Retinol. Retinyl palmitate + H2O <=> Retinol + Hexadecanoic acid (R02368, EC 3.1.1.-). Catalysed by patatin-like phospholipase domain-containing protein 4: pnpla4 (122350879).
  Retinol <=> Retinyl palmitate. Palmitoyl-CoA + Retinol <=> CoA + Retinyl palmitate (R02367, EC 2.3.1.76). Catalysed by diacylglycerol O-acyltransferase 1: dgat1a, dgat1b.
  Retinol => all-trans-13,14-Dihydroretinol. all-trans-13,14-Dihydroretinol + Acceptor <=> Retinol + Reduced acceptor (R07163, EC 1.3.99.23). Catalysed by all-trans-retinol 13,14-reductase: si:ch1073-13h15.3 (122333433), retsat.2 (122341859), 122341944, retsatl (122352090).
  Retinol <=> Retinal. Retinol + NADP+ <=> Retinal + NADPH + H+ (R08379, EC 1.1.1.300, 1.1.1.-). Catalysed by short-chain dehydrogenase/reductase 3: dhrs3a (122328450), dhrs3b (122354472); dehydrogenase/reductase SDR family member 4: dhrs4; retinol dehydrogenase 8: rdh8a (122329641), zmp:0000001048 (122332591), zgc:109982 (122347351), rdh8b (122361796); retinol dehydrogenase 10: rdh10b, rdh10a; retinol dehydrogenase 12: crdh, si:dkey-94e7.2, si:dkey-73n8.3, zgc:112332, rdh12l, 122348442, 122348443, rdh12, crdhl.
  Retinol => Retinyl ester. Phosphatidylcholine + Retinol <=> 2-Acyl-sn-glycero-3-phosphocholine + Retinyl ester (R08387, EC 2.3.1.135). Catalysed by phosphatidylcholine-retinol O-acyltransferase: lrata, 122351770, 122351785, si:dkey-30k22.5.
  Retinyl ester => 11-cis-Retinol. Retinyl ester + H2O <=> 11-cis-Retinol + Fatty acid (R08388, EC 3.1.1.64). Catalysed by retinoid isomerohydrolase / lutein isomerase: 122351041, rpe65a (122357548).
  Retinol => all-trans-3,4-Didehydroretinol. Retinol + 2 Reduced adrenal ferredoxin + 2 H+ + Oxygen <=> all-trans-3,4-Didehydroretinol + 2 Oxidized adrenal ferredoxin + 2 H2O (R11952, EC 1.14.19.53). Catalysed by all-trans-retinol 3,4-desaturase: cyp27c1 (122346589).
